Organism: Polaribacter irgensii 23-P. Proteins placed by automatic annotation (unreviewed entries).

Sub-pathway: adenosylcobalamin from cob(II)yrinate a,c-diamide
Step 2 of 7: corrinoid adenosyltransferase (EC 2.5.1.17). Genes: PI23P_12212 (A4C1U5)
  2 cob(II)alamin + reduced [electron-transfer flavoprotein] + 2 ATP = 2 adenosylcob(III)alamin + 2 triphosphate + oxidized [electron-transfer flavoprotein] + 3 H(+) [RHEA:28671]
  2 cob(II)yrinate a,c diamide + reduced [electron-transfer flavoprotein] + 2 ATP = 2 adenosylcob(III)yrinate a,c-diamide + 2 triphosphate + oxidized [electron-transfer flavoprotein] + 3 H(+) [RHEA:11528]

Pathway: adenosylcobalamin biosynthesis (cofactor biosynthesis) in Polaribacter irgensii 23-P.
